Lysine metabolism in Pseudomonas putida NB2011
Subsystem of AGORA2 Pseudomonas putida NB2011, a genome-scale metabolic model of Pseudomonas putida NB2011, version 2.01. It holds 18 reactions and 14 genes.
Reactions are grouped by the subsystem they have in other AGORA2 strains.

1. Delta1-piperideine-2-carboxylate reductase (1PPDCRx), EC 1.5.1.21
   L-pipecolic acid + NAD+ <=> 1-piperideine-2-carboxylate + H+ + NADH  (cytoplasm)
   Genes: L321_RS07935
   MetaNetX MNXR68120

2. Delta1-piperideine-2-carboxylate reductase (1PPDCRy), EC 1.5.1.21
   L-pipecolic acid + NADP+ <=> 1-piperideine-2-carboxylate + H+ + NADPH  (cytoplasm)
   Genes: L321_RS07935
   MetaNetX MNXR68119

3. 4-hydroxy-tetrahydrodipicolinate synthase (4HTHDS)
   L-Aspartate 4-semialdehyde + Pyruvate <=> 4-hydroxy-tetrahydrodipicolinate + H2O + H+  (cytoplasm)
   Genes: 1330531.3.1512.peg or 1330531.3.885.peg

4. 4-hydroxy-tetrahydrodipicolinate reductase (4HTHDR)
   4-hydroxy-tetrahydrodipicolinate + H+ + NADH <=> H2O + NAD+ + 2,3,4,5-Tetrahydrodipicolinate  (cytoplasm)
   Genes: 1330531.3.754.peg

5. tetrahydrodipicolinate succinylase (THDPS), EC 2.3.1.117
   H2O + Succinyl-CoA + 2,3,4,5-Tetrahydrodipicolinate => CoA + N-Succinyl-2-L-amino-6-oxoheptanedioate  (cytoplasm)
   Genes: 1330531.3.1324.peg
   MetaNetX MNXR5036

6. succinyldiaminopimelate transaminase (SDPTA), EC 2.6.1.17
   2-Oxoglutarate + N-Succinyl-LL-2,6-diaminoheptanedioate <=> L-glutamate + N-Succinyl-2-L-amino-6-oxoheptanedioate  (cytoplasm)
   Genes: 1330531.3.1321_9.peg
   MetaNetX MNXR32377

7. 5-aminopentanoate:2-oxoglutarate aminotransferase (APTNAT), EC 2.6.1.48
   5-Aminopentanoate + 2-Oxoglutarate <=> L-glutamate + 5-Oxopentanoate  (cytoplasm)
   MetaNetX MNXR30727

8. glutarate-semialdehyde:NAD+ oxidoreductase (OXPTNDH), EC 1.2.1.20
   H2O + NAD+ + 5-Oxopentanoate <=> Glutarate + 2 H+ + NADH  (cytoplasm)
   Genes: L321_RS16310
   MetaNetX MNXR4009

9. glutaryl-CoA synthetase (GLCOAS), EC 6.2.1.6
   ATP + CoA + Glutarate => ADP + glutaryl-CoA(5-) + phosphate  (cytoplasm)

10. N-acetyl-L,L-diaminopimelate deacetylase (DAPDA), EC 3.5.1.47
   H2O + N6-Acetyl-LL-2,6-diaminoheptanedioate <=> LL-2,6-Diaminoheptanedioate + Acetate  (cytoplasm)
   Genes: 1330531.3.3196_17.peg
   MetaNetX MNXR6536

11. diaminopimelate epimerase (DAPE), EC 5.1.1.7
   LL-2,6-Diaminoheptanedioate <=> meso-2,6-Diaminoheptanedioate  (cytoplasm)
   Genes: L321_RS16080
   MetaNetX MNXR1432

12. L-pipecolate oxidase (1.5.3.7) (LPCOX)
   L-pipecolic acid + O2 => Hydrogen peroxide + H+ + 1-piperideine-6-carboxylate  (cytoplasm)
   Genes: L321_RS15955
   MetaNetX MNXR3261

13. L-Lysine:oxygen 2-oxidoreductase (decarboxylating) (LYS2OX)
   L-lysine + O2 => 5-Aminopentanamide + CO2 + H2O  (cytoplasm)
   Genes: L321_RS11535
   MetaNetX MNXR3347

14. 5-Aminopentanamide amidohydrolase (APENTAMAH), EC 3.5.1.30
   5-Aminopentanamide + H2O => 5-Aminopentanoate + Ammonium  (cytoplasm)
   Genes: L321_RS11540
   MetaNetX MNXR93751

15. lysine decarboxylase (LYSDC), EC 4.1.1.18
   H+ + L-lysine => 1,5-Diaminopentane + CO2  (cytoplasm)
   Genes: L321_RS11005
   MetaNetX MNXR3346

16. Cadaverine aminotranferase (DAPAT)
   1,5-Diaminopentane + 2-Oxoglutarate => L-glutamate + H2O + H+ + Piperideine  (cytoplasm)

17. Piperideine dehydrogenase (PPRDNDH), EC 1.5.1
   2 H2O + NAD+ + Piperideine => 5-Aminopentanoate + H+ + NADH  (cytoplasm)

18. succinyl-diaminopimelate desuccinylase (SDPDS), EC 3.5.1.18
   H2O + N-Succinyl-LL-2,6-diaminoheptanedioate => LL-2,6-Diaminoheptanedioate + Succinate  (cytoplasm)
   Genes: 1330531.3.1329.peg
   MetaNetX MNXR4792